Regulon: LOC106329384 targets
Species: Brassica oleracea
Database: PlantRegMap

Genes with the motif in their promoter (1179):
LOC106292285, LOC106292337, LOC106292347, LOC106292384, LOC106292473, LOC106292493, LOC106292504, LOC106292515, LOC106292564, LOC106292567, LOC106292646, LOC106292657, LOC106292707, LOC106292719, LOC106292745, LOC106292792, LOC106292956, LOC106292967, LOC106292992, LOC106293041, LOC106293081, LOC106293097, LOC106293103, LOC106293190, LOC106293238,
LOC106293264, LOC106293297, LOC106293308, LOC106293318, LOC106293386, LOC106293501, LOC106293523, LOC106293560, LOC106293571, LOC106293619, LOC106293662, LOC106293687, LOC106293702, LOC106293748, LOC106293756, LOC106293839, LOC106293915, LOC106294010, LOC106294011, LOC106294038, LOC106294072, LOC106294077, LOC106294119, LOC106294124, LOC106294202,
LOC106294329, LOC106294344, LOC106294388, LOC106294392, LOC106294399, LOC106294435, LOC106294449, LOC106294454, LOC106294586, LOC106294609, LOC106294614, LOC106294656, LOC106294690, LOC106294732, LOC106294856, LOC106294865, LOC106294871, LOC106294873, LOC106294918, LOC106294945, LOC106295024, LOC106295070, LOC106295102, LOC106295128, LOC106295159,
LOC106295176, LOC106295188, LOC106295215, LOC106295371, LOC106295373, LOC106295463, LOC106295480, LOC106295506, LOC106295510, LOC106295559, LOC106295572, LOC106295602, LOC106295607, LOC106295652, LOC106295706, LOC106295747, LOC106295770, LOC106295862, LOC106295895, LOC106295909, LOC106296019, LOC106296111, LOC106296156, LOC106296199, LOC106296228,
LOC106296305, LOC106296444, LOC106296446, LOC106296455, LOC106296511, LOC106296576, LOC106296579, LOC106296602, LOC106296608, LOC106296627, LOC106296759, LOC106296777, LOC106296779, LOC106296799, LOC106296872, LOC106296881, LOC106296910, LOC106296971, LOC106297021, LOC106297039, LOC106297107, LOC106297120, LOC106297181, LOC106297258, LOC106297276,
LOC106297293, LOC106297338, LOC106297392, LOC106297457, LOC106297528, LOC106297613, LOC106297760, LOC106297910, LOC106298058, LOC106298061, LOC106298078, LOC106298110, LOC106298169, LOC106298180, LOC106298322, LOC106298349, LOC106298432, LOC106298487, LOC106298572, LOC106298589, LOC106298618, LOC106298619, LOC106298682, LOC106298690, LOC106298732,
LOC106298733, LOC106298743, LOC106298756, LOC106298874, LOC106298962, LOC106298977, LOC106299003, LOC106299005, LOC106299119, LOC106299123, LOC106299140, LOC106299170, LOC106299284, LOC106299294, LOC106299314, LOC106299416, LOC106299424, LOC106299457, LOC106299491, LOC106299538, LOC106299559, LOC106299574, LOC106299646, LOC106299683, LOC106299735,
LOC106299756, LOC106299780, LOC106299790, LOC106299794, LOC106299809, LOC106299815, LOC106299819, LOC106299823, LOC106299841, LOC106299862, LOC106299865, LOC106299884, LOC106299913, LOC106299961, LOC106299991, LOC106300029, LOC106300153, LOC106300246, LOC106300300, LOC106300304, LOC106300307, LOC106300314, LOC106300319, LOC106300435, LOC106300465,
LOC106300528, LOC106300647, LOC106300657, LOC106300814, LOC106300844, LOC106300849, LOC106300878, LOC106300931, LOC106300990, LOC106301019, LOC106301116, LOC106301222, LOC106301242, LOC106301273, LOC106301276, LOC106301309, LOC106301319, LOC106301330, LOC106301352, LOC106301425, LOC106301451, LOC106301461, LOC106301471, LOC106301488, LOC106301522,
LOC106301530, LOC106301536, LOC106301551, LOC106301565, LOC106301634, LOC106301651, LOC106301664, LOC106301666, LOC106301687, LOC106301790, LOC106301803, LOC106301820, LOC106301837, LOC106301864, LOC106302034, LOC106302120, LOC106302148, LOC106302155, LOC106302177, LOC106302274, LOC106302312, LOC106302367, LOC106302449, LOC106302554, LOC106302623,
LOC106302675, LOC106302681, LOC106302719, LOC106302858, LOC106302872, LOC106302884, LOC106302907, LOC106302911, LOC106302921, LOC106302996, LOC106303006, LOC106303026, LOC106303038, LOC106303044, LOC106303226, LOC106303232, LOC106303265, LOC106303297, LOC106303376, LOC106303455, LOC106303458, LOC106303518, LOC106303555, LOC106303616, LOC106303722,
LOC106303929, LOC106303937, LOC106303939, LOC106304011, LOC106304071, LOC106304105, LOC106304177, LOC106304245, LOC106304260, LOC106304330, LOC106304363, LOC106304379, LOC106304411, LOC106304451, LOC106304455, LOC106304458, LOC106304473, LOC106304510, LOC106304521, LOC106304525, LOC106304663, LOC106304683, LOC106304699, LOC106304804, LOC106304863,
LOC106304878, LOC106304926, LOC106304934, LOC106305029, LOC106305055, LOC106305126, LOC106305132, LOC106305158, LOC106305179, LOC106305189, LOC106305195, LOC106305207, LOC106305265, LOC106305408, LOC106305465, LOC106305517, LOC106305543, LOC106305548, LOC106305611, LOC106305634, LOC106305645, LOC106305697, LOC106305801, LOC106305822, LOC106305857,
LOC106305871, LOC106305893, LOC106305943, LOC106305964, LOC106305967, LOC106305976, LOC106306084, LOC106306088, LOC106306097, LOC106306110, LOC106306158, LOC106306160, LOC106306233, LOC106306249, LOC106306300, LOC106306390, LOC106306493, LOC106306720, LOC106306747, LOC106306809, LOC106306896, LOC106306960, LOC106306982, LOC106306984, LOC106307021,
LOC106307090, LOC106307129, LOC106307156, LOC106307159, LOC106307161, LOC106307214, LOC106307266, LOC106307271, LOC106307366, LOC106307377, LOC106307397, LOC106307408, LOC106307417, LOC106307531, LOC106307557, LOC106307558, LOC106307654, LOC106307655, LOC106307661, LOC106307663, LOC106307716, LOC106307774, LOC106307776, LOC106307837, LOC106307844,
LOC106307845, LOC106307983, LOC106307985, LOC106308013, LOC106308028, LOC106308053, LOC106308074, LOC106308076, LOC106308117, LOC106308175, LOC106308181, LOC106308212, LOC106308293, LOC106308327, LOC106308360, LOC106308362, LOC106308374, LOC106308423, LOC106308429, LOC106308439, LOC106308495, LOC106308507, LOC106308554, LOC106308561, LOC106308735,
LOC106308828, LOC106308861, LOC106308871, LOC106308939, LOC106308974, LOC106309033, LOC106309034, LOC106309052, LOC106309078, LOC106309090, LOC106309122, LOC106309139, LOC106309168, LOC106309217, LOC106309222, LOC106309235, LOC106309236, LOC106309274, LOC106309359, LOC106309464, LOC106309547, LOC106309636, LOC106309691, LOC106309692, LOC106309722,
LOC106309739, LOC106309798, LOC106309811, LOC106309867, LOC106309941, LOC106310003, LOC106310113, LOC106310169, LOC106310281, LOC106310320, LOC106310346, LOC106310415, LOC106310540, LOC106310604, LOC106310632, LOC106310676, LOC106310715, LOC106310761, LOC106310800, LOC106310826, LOC106310832, LOC106310838, LOC106310849, LOC106310879, LOC106310923,
LOC106310927, LOC106311009, LOC106311064, LOC106311081, LOC106311214, LOC106311280, LOC106311368, LOC106311371, LOC106311403, LOC106311407, LOC106311494, LOC106311538, LOC106311539, LOC106311556, LOC106311572, LOC106311575, LOC106311583, LOC106311669, LOC106311673, LOC106311702, LOC106311704, LOC106311710, LOC106311749, LOC106311784, LOC106312117,
LOC106312124, LOC106312164, LOC106312222, LOC106312236, LOC106312331, LOC106312428, LOC106312499, LOC106312509, LOC106312542, LOC106312725, LOC106312809, LOC106312812, LOC106312861, LOC106312924, LOC106313019, LOC106313080, LOC106313104, LOC106313121, LOC106313166, LOC106313174, LOC106313182, LOC106313291, LOC106313324, LOC106313325, LOC106313391,
LOC106313406, LOC106313467, LOC106313508, LOC106313518, LOC106313593, LOC106313779, LOC106313781, LOC106313787, LOC106313815, LOC106313826, LOC106313842, LOC106313846, LOC106313851, LOC106313888, LOC106313907, LOC106313970, LOC106314000, LOC106314079, LOC106314122, LOC106314171, LOC106314204, LOC106314206, LOC106314273, LOC106314337, LOC106314383,
LOC106314500, LOC106314565, LOC106314592, LOC106314609, LOC106314625, LOC106314630, LOC106314677, LOC106314696, LOC106314740, LOC106314927, LOC106314945, LOC106314983, LOC106315014, LOC106315053, LOC106315187, LOC106315284, LOC106315305, LOC106315351, LOC106315357, LOC106315364, LOC106315454, LOC106315485, LOC106315520, LOC106315530, LOC106315536,
LOC106315556, LOC106315593, LOC106315655, LOC106315684, LOC106315688, LOC106315708, LOC106315795, LOC106315821, LOC106315822, LOC106315876, LOC106315905, LOC106315929, LOC106315945, LOC106315962, LOC106315990, LOC106316006, LOC106316014, LOC106316020, LOC106316192, LOC106316198, LOC106316280, LOC106316293, LOC106316338, LOC106316372, LOC106316429,
LOC106316468, LOC106316532, LOC106316566, LOC106316588, LOC106316600, LOC106316663, LOC106316686, LOC106316732, LOC106316791, LOC106316895, LOC106316931, LOC106316932, LOC106317026, LOC106317098, LOC106317294, LOC106317418, LOC106317425, LOC106317443, LOC106317480, LOC106317541, LOC106317560, LOC106317588, LOC106317788, LOC106317839, LOC106317950,
LOC106318284, LOC106318354, LOC106318363, LOC106318413, LOC106318504, LOC106318581, LOC106318609, LOC106318627, LOC106318663, LOC106318684, LOC106318822, LOC106318837, LOC106318895, LOC106318957, LOC106318963, LOC106318976, LOC106319149, LOC106319162, LOC106319208, LOC106319212, LOC106319249, LOC106319278, LOC106319330, LOC106319337, LOC106319476,
LOC106319482, LOC106319501, LOC106319581, LOC106319665, LOC106319691, LOC106319710, LOC106319734, LOC106319898, LOC106319919, LOC106319991, LOC106320113, LOC106320114, LOC106320154, LOC106320160, LOC106320208, LOC106320305, LOC106320455, LOC106320464, LOC106320557, LOC106320643, LOC106320645, LOC106320687, LOC106320699, LOC106320795, LOC106320862,
LOC106320940, LOC106321075, LOC106321084, LOC106321190, LOC106321250, LOC106321376, LOC106321390, LOC106321392, LOC106321498, LOC106321501, LOC106321553, LOC106321643, LOC106321749, LOC106321888, LOC106322250, LOC106322446, LOC106322465, LOC106322476, LOC106322554, LOC106322559, LOC106322586, LOC106322640, LOC106322669, LOC106322686, LOC106322704,
LOC106322706, LOC106322757, LOC106322764, LOC106322809, LOC106322859, LOC106322880, LOC106322940, LOC106323040, LOC106323088, LOC106323118, LOC106323119, LOC106323197, LOC106323250, LOC106323261, LOC106323284, LOC106323348, LOC106323372, LOC106323429, LOC106323434, LOC106323435, LOC106323436, LOC106323468, LOC106323571, LOC106323592, LOC106323684,
LOC106323766, LOC106323913, LOC106323977, LOC106323999, LOC106324006, LOC106324011, LOC106324128, LOC106324284, LOC106324296, LOC106324303, LOC106324394, LOC106324433, LOC106324487, LOC106324530, LOC106324555, LOC106324570, LOC106324643, LOC106324700, LOC106324751, LOC106324762, LOC106324878, LOC106324909, LOC106324971, LOC106324974, LOC106324997,
LOC106325099, LOC106325100, LOC106325121, LOC106325166, LOC106325194, LOC106325258, LOC106325316, LOC106325372, LOC106325388, LOC106325454, LOC106325469, LOC106325485, LOC106325489, LOC106325492, LOC106325525, LOC106325527, LOC106325531, LOC106325572, LOC106325583, LOC106325616, LOC106325627, LOC106325632, LOC106325700, LOC106325716, LOC106325739,
LOC106325742, LOC106325809, LOC106325815, LOC106325854, LOC106325891, LOC106325894, LOC106325902, LOC106325926, LOC106325951, LOC106326017, LOC106326061, LOC106326096, LOC106326106, LOC106326107, LOC106326220, LOC106326235, LOC106326398, LOC106326446, LOC106326461, LOC106326468, LOC106326508, LOC106326559, LOC106326616, LOC106326637, LOC106326648,
LOC106326664, LOC106326684, LOC106326810, LOC106326948, LOC106326974, LOC106326978, LOC106327002, LOC106327037, LOC106327054, LOC106327171, LOC106327178, LOC106327200, LOC106327343, LOC106327434, LOC106327445, LOC106327488, LOC106327503, LOC106327535, LOC106327578, LOC106327584, LOC106327624, LOC106327679, LOC106327719, LOC106327734, LOC106327735,
LOC106327777, LOC106327813, LOC106327853, LOC106327963, LOC106328002, LOC106328013, LOC106328068, LOC106328111, LOC106328177, LOC106328234, LOC106328313, LOC106328539, LOC106328591, LOC106328609, LOC106328671, LOC106328701, LOC106328709, LOC106328732, LOC106328773, LOC106328868, LOC106328902, LOC106329036, LOC106329067, LOC106329119, LOC106329129,
LOC106329342, LOC106329347, LOC106329544, LOC106329557, LOC106329567, LOC106329570, LOC106329585, LOC106329602, LOC106329628, LOC106329650, LOC106329702, LOC106329727, LOC106329899, LOC106329945, LOC106329984, LOC106330013, LOC106330046, LOC106330114, LOC106330126, LOC106330166, LOC106330187, LOC106330255, LOC106330274, LOC106330429, LOC106330492,
LOC106330518, LOC106330549, LOC106330562, LOC106330721, LOC106330739, LOC106330774, LOC106330779, LOC106330901, LOC106330981, LOC106330983, LOC106330994, LOC106331016, LOC106331051, LOC106331158, LOC106331204, LOC106331232, LOC106331286, LOC106331350, LOC106331420, LOC106331435, LOC106331857, LOC106331909, LOC106331969, LOC106331993, LOC106332112,
LOC106332270, LOC106332275, LOC106332277, LOC106332358, LOC106332446, LOC106332528, LOC106332535, LOC106332765, LOC106332792, LOC106332816, LOC106332822, LOC106332912, LOC106332949, LOC106332979, LOC106333010, LOC106333081, LOC106333108, LOC106333120, LOC106333123, LOC106333207, LOC106333218, LOC106333269, LOC106333307, LOC106333344, LOC106333371,
LOC106333427, LOC106333509, LOC106333544, LOC106333548, LOC106333628, LOC106333655, LOC106333664, LOC106333709, LOC106333747, LOC106333754, LOC106333769, LOC106333782, LOC106333800, LOC106333805, LOC106333825, LOC106333826, LOC106333937, LOC106333980, LOC106334054, LOC106334120, LOC106334138, LOC106334141, LOC106334190, LOC106334393, LOC106334407,
LOC106334418, LOC106334444, LOC106334573, LOC106334703, LOC106334753, LOC106334785, LOC106334836, LOC106334874, LOC106334881, LOC106334963, LOC106334977, LOC106335055, LOC106335194, LOC106335222, LOC106335241, LOC106335334, LOC106335381, LOC106335413, LOC106335444, LOC106335460, LOC106335515, LOC106335521, LOC106335522, LOC106335604, LOC106335708,
LOC106335712, LOC106335956, LOC106336003, LOC106336156, LOC106336158, LOC106336186, LOC106336207, LOC106336413, LOC106336479, LOC106336491, LOC106336492, LOC106336531, LOC106336541, LOC106336561, LOC106336683, LOC106336759, LOC106336832, LOC106336849, LOC106336934, LOC106337012, LOC106337103, LOC106337158, LOC106337185, LOC106337205, LOC106337229,
LOC106337244, LOC106337317, LOC106337354, LOC106337369, LOC106337447, LOC106337467, LOC106337541, LOC106337562, LOC106337583, LOC106337600, LOC106337611, LOC106337633, LOC106337636, LOC106337657, LOC106337709, LOC106337715, LOC106337756, LOC106337793, LOC106337838, LOC106337858, LOC106337880, LOC106337893, LOC106337916, LOC106337926, LOC106338016,
LOC106338055, LOC106338060, LOC106338283, LOC106338324, LOC106338327, LOC106338398, LOC106338405, LOC106338476, LOC106338518, LOC106338592, LOC106338622, LOC106338663, LOC106338695, LOC106338787, LOC106338859, LOC106338997, LOC106339033, LOC106339063, LOC106339220, LOC106339224, LOC106339262, LOC106339295, LOC106339389, LOC106339402, LOC106339407,
LOC106339496, LOC106339502, LOC106339503, LOC106339545, LOC106339571, LOC106339573, LOC106339575, LOC106339599, LOC106339610, LOC106339612, LOC106339636, LOC106339658, LOC106339667, LOC106339691, LOC106339734, LOC106339770, LOC106339805, LOC106339821, LOC106339949, LOC106339957, LOC106340059, LOC106340136, LOC106340192, LOC106340241, LOC106340250,
LOC106340251, LOC106340267, LOC106340273, LOC106340287, LOC106340377, LOC106340386, LOC106340402, LOC106340437, LOC106340443, LOC106340557, LOC106340597, LOC106340704, LOC106340717, LOC106340913, LOC106340915, LOC106340954, LOC106341052, LOC106341054, LOC106341121, LOC106341143, LOC106341204, LOC106341209, LOC106341271, LOC106341293, LOC106341338,
LOC106341384, LOC106341413, LOC106341508, LOC106341525, LOC106341534, LOC106341536, LOC106341541, LOC106341641, LOC106341666, LOC106341882, LOC106341915, LOC106341919, LOC106341921, LOC106341947, LOC106341980, LOC106342001, LOC106342012, LOC106342119, LOC106342300, LOC106342318, LOC106342405, LOC106342429, LOC106342440, LOC106342518, LOC106342537,
LOC106342556, LOC106342561, LOC106342646, LOC106342666, LOC106342693, LOC106342943, LOC106343027, LOC106343148, LOC106343191, LOC106343234, LOC106343259, LOC106343265, LOC106343297, LOC106343306, LOC106343337, LOC106343339, LOC106343343, LOC106343369, LOC106343385, LOC106343450, LOC106343488, LOC106343570, LOC106343609, LOC106343717, LOC106343718,
LOC106343743, LOC106343752, LOC106343766, LOC106343780, LOC106343788, LOC106343805, LOC106343820, LOC106343827, LOC106343830, LOC106343833, LOC106343853, LOC106343854, LOC106343903, LOC106343932, LOC106343964, LOC106344000, LOC106344085, LOC106344107, LOC106344127, LOC106344164, LOC106344245, LOC106344248, LOC106344258, LOC106344305, LOC106344417,
LOC106344450, LOC106344487, LOC106344512, LOC106344539, LOC106344608, LOC106344698, LOC106344814, LOC106344835, LOC106344841, LOC106344860, LOC106344980, LOC106344982, LOC106344997, LOC106345041, nad2, nad4L, orf257, TRNAC-GCA, TRNAD-GUC, TRNAE-CUC, TRNAE-UUC, TRNAH-GUG, TRNAK-CUU, TRNAK-UUU, TRNAP-UGG,
TRNAR-ACG, TRNAR-CCU, TRNAV-AAC, trnN
